Protein glycosylation in Gordonia asplenii

Class: Protein modification. Proteins placed by automatic annotation (unreviewed entries).

Other members. Genes: HH308_05260 (A0A848KVZ0)
